Sphingolipid metabolism in Hyalella azteca

Class: Lipid metabolism. Proteins placed by automatic annotation (unreviewed entries).

Other members. Genes: LOC108664539 (A0A8B7MZ93), LOC108664543 (A0A8B7MZA4), LOC108664540 (A0A8B7MZD6), LOC108664530 (A0A8B7N072), LOC108672980 (A0A8B7NR98), LOC108679150 (A0A8B7PAN4), LOC108679598 (A0A8B7PCJ5), LOC108679151 (A0A8B7PD79), LOC108680560 (A0A8B7PFY6), LOC108680697 (A0A8B7PG01), LOC108680698 (A0A8B7PG03), LOC108680703 (A0A8B7PG08), LOC108680708 (A0A8B7PG13), LOC108680710 (A0A8B7PG14), LOC108682769 (A0A8B7PPW7)
